# Phytohormone action > auxin > biosynthesis > indole-3-pyruvic acid (IPyA) pathway

Organism: Saccharum spontaneum
Source: MapMan bin assignment (PLAZA 5.0)

Phytohormone action > auxin > biosynthesis > indole-3-pyruvic acid (IPyA) pathway > tryptophan aminotransferase (6):
Sspon.03G0036240-1B, Sspon.03G0036240-1P, Sspon.03G0036240-2C, Sspon.03G0036240-3D, Sspon.03G0044100-1C, Sspon.07G0032380-1C

Phytohormone action > auxin > biosynthesis > indole-3-pyruvic acid (IPyA) pathway > flavin-dependent monooxygenase (YUCCA) (35):
- Sspon.01G0003550-1A
- Sspon.01G0003550-2B
- Sspon.02G0040080-1B
- Sspon.02G0040080-2D
- Sspon.02G0044400-1B
- Sspon.02G0044400-2D
- Sspon.02G0053970-1C
- Sspon.03G0007120-1A
- Sspon.03G0007120-1T
- Sspon.03G0007120-2D
- Sspon.03G0007120-2T
- Sspon.03G0010320-1A
- Sspon.03G0010320-2B
- Sspon.03G0010320-3C
- Sspon.03G0024420-1A
- Sspon.03G0024420-1P
- Sspon.03G0024420-2C
- Sspon.03G0024420-3D
- Sspon.03G0034820-1B
- Sspon.03G0034820-1T
- Sspon.03G0034820-2C
- Sspon.03G0042870-1P
- Sspon.03G0042870-2D
- Sspon.05G0014830-1A
- Sspon.05G0014830-1P
- Sspon.05G0014830-2C
- Sspon.05G0014830-3D
- Sspon.05G0028160-1B
- Sspon.05G0028160-1P
- Sspon.05G0028160-2C
- Sspon.05G0028160-2P
- Sspon.06G0000150-1A
- Sspon.06G0000150-2D
- Sspon.07G0020030-1A
- Sspon.07G0020030-2D

Identifier: 11.2.1.1
Parent bin: Phytohormone action > auxin > biosynthesis
Child terms with annotated genes: Phytohormone action > auxin > biosynthesis > indole-3-pyruvic acid (IPyA) pathway > tryptophan aminotransferase (6); Phytohormone action > auxin > biosynthesis > indole-3-pyruvic acid (IPyA) pathway > flavin-dependent monooxygenase (YUCCA) (35)
